Chorismate biosynthesis in Aliarcobacter vitoriensis

Class: Metabolic intermediate biosynthesis. Proteins placed by automatic annotation (unreviewed entries).

Sub-pathway: chorismate from D-erythrose 4-phosphate and phosphoenolpyruvate
Step 2 of 7: 3-dehydroquinate synthase (EC 4.2.3.4). Genes: aroB (CRU91_01570, A0A366MVV8)
  7-phospho-2-dehydro-3-deoxy-D-arabino-heptonate = 3-dehydroquinate + phosphate [RHEA:21968]
Step 3 of 7: 3-dehydroquinate dehydratase (EC 4.2.1.10). Genes: aroQ (CRU91_04115, A0A366MVA2)
  3-dehydroquinate = 3-dehydroshikimate + H2O [RHEA:21096]
Step 4 of 7: shikimate dehydrogenase (NADP(+)) (EC 1.1.1.25). Genes: aroE (CRU91_01720, A0A366MUU1)
  shikimate + NADP(+) = 3-dehydroshikimate + NADPH + H(+) [RHEA:17737]
Step 5 of 7: shikimate kinase (EC 2.7.1.71). Genes: aroK (CRU91_10320, A0A366MPQ4)
  shikimate + ATP = 3-phosphoshikimate + ADP + H(+) [RHEA:13121]
Step 6 of 7: 3-phosphoshikimate 1-carboxyvinyltransferase (EC 2.5.1.19). Genes: aroA (CRU91_06895, A0A366MRI9)
  3-phosphoshikimate + phosphoenolpyruvate = 5-O-(1-carboxyvinyl)-3-phosphoshikimate + phosphate [RHEA:21256]
Step 7 of 7: chorismate synthase (EC 4.2.3.5). Genes: aroC (CRU91_11140, A0A366MPF1)
  5-O-(1-carboxyvinyl)-3-phosphoshikimate = chorismate + phosphate [RHEA:21020]
